Circadian rhythm

Organism: Aegilops tauschii
Source: Plant Reactome R-ATA-8933811; GO: circadian rhythm (GO:0007623)

Inferred computationally, by protein orthology, from the curated rice pathway; names of forms and residue numbers follow that pathway's proteins.

Steps (the source gives no order; links and order are inferred where one step's product is used by another):

(1) Expression of ELF3
Outputs: LOC109776843
Takes place in: nucleoplasm
Leads to: step 7, step 2

(2) Expression of PRR95
Outputs: LOC109778146
Takes place in: nucleoplasm
Negative regulators: LOC109776843
Leads to: step 3

(3) Expression of CCA1
Outputs: AET7Gv20749500
Takes place in: nucleoplasm
Positive regulators: CK2 alpha:CK2 beta | PIF3:PHYA
Negative regulators: LOC109763850 | LOC109778146 | AET2Gv20151400 | AET6Gv20997600
Where:
  CK2 alpha:CK2 beta = complex of CK2 beta, AET5Gv20926700
  CK2 beta = any of LOC109787364, LOC109774202
  PIF3:PHYA = complex of Ghost homologue of PIF3, AET4Gv20107700
Leads to: step 5, step 4

(4) Phosphorylation of CCA1
Inputs: AET7Gv20749500 + ATP
Outputs: ADP + phosphorylated AET7Gv20749500
Takes place in: nucleoplasm
Catalyst: CK2 alpha:CK2 beta, protein serine/threonine kinase activity (EC 2.7.11.-)
Leads to: step 5

(5) Expression of PRR1/TOC1
Outputs: LOC109758229
Takes place in: nucleoplasm
Positive regulators: AET3Gv20255500
Negative regulators: AET7Gv20749500
Leads to: step 6, step 18

(6) Expression of CHE
Outputs: AET6Gv20997600
Takes place in: nucleoplasm
Negative regulators: LOC109758229
Leads to: step 3

(7) Binding of COP1 to ELF3
Inputs: AET6Gv20802700 + LOC109776843
Outputs: COP1:ELF3
Takes place in: nucleoplasm
Where:
  COP1:ELF3 = complex of AET6Gv20802700, LOC109776843
Leads to: step 8

(8) ubiquitin mediated degradation of GI protein
Inputs: AET3Gv20255500
Takes place in: nucleoplasm
Negative regulators: COP1:ELF3

(9) conversion of active PHYA into inactive PHYA
Inputs: AET4Gv20107700 (active)
Outputs: AET4Gv20107700 (inactive)
Takes place in: cytosol
Leads to: step 11, step 10

(10) conversion of inactive PHYA into active PHYA
Inputs: AET4Gv20107700 (inactive)
Outputs: AET4Gv20107700 (active)
Takes place in: cytosol
Leads to: step 11, step 9

(11) translocation of PHYA from cytosol to nucleoplasm
Inputs: AET4Gv20107700 [cytosol]
Outputs: AET4Gv20107700 [nucleoplasm]

(12) conversion of active PHYB into inactive PHYB
Inputs: LOC109770216 (active)
Outputs: LOC109770216 (inactive)
Takes place in: cytosol
Positive regulators: Far-red light
Where:
  Far-red light = photon
Leads to: step 14, step 13

(13) conversion of inactive PHYB into active PHYB
Inputs: LOC109770216 (inactive)
Outputs: LOC109770216 (active)
Takes place in: cytosol
Positive regulators: Red light
Negative regulators: LOC109776843
Where:
  Red light = photon
Leads to: step 14, step 12

(14) translocation of PHYB from cytosol to nucleoplasm
Inputs: LOC109770216 [cytosol]
Outputs: LOC109770216 [nucleoplasm]

(15) Activation of CRY
Outputs: CRY
Takes place in: nucleoplasm
Positive regulators: Blue light
Where:
  CRY = any of LOC109765681, AET6Gv20603300
  Blue light = photon
Leads to: step 16

(16) Formation of COP1:SPA1 complex
Inputs: AET6Gv20802700 + AET1Gv20976800
Outputs: COP1:SPA1
Takes place in: nucleoplasm
Negative regulators: CRY
Where:
  COP1:SPA1 = complex of AET6Gv20802700, AET1Gv20976800

(17) Stabilization of ZTL
Inputs: ZTL + AET3Gv20255500
Outputs: ZTL:GI
Takes place in: nucleoplasm
Catalyst: ZTL, blue light photoreceptor activity
Where:
  ZTL = any of AET7Gv21045400, AET6Gv20315300
  ZTL:GI = complex of ZTL, AET3Gv20255500
Leads to: step 18

(18) ubiquitin mediated degradation of TOC1
Inputs: LOC109758229
Takes place in: nucleoplasm
Negative regulators: ZTL:GI

Genes (19): AET1Gv20976800, AET2Gv20151400, AET3Gv20255500, AET4Gv20107700, AET5Gv20926700, AET6Gv20315300, AET6Gv20603300, AET6Gv20802700, AET6Gv20997600, AET7Gv20749500, AET7Gv21045400, LOC109758229, LOC109763850, LOC109765681, LOC109770216, LOC109774202, LOC109776843, LOC109778146, LOC109787364